2026100.4 (emmamglass/bacterialvaginosis_interactions): Exchange and demand reactions
Organism: Gardnerella kenyensis
71 reactions.

Boundary reactions, extracellular, both ways: fructoselysine; Farnesylfarnesylgeraniol; Acetyl-ACP; Co3+; Selenate; Farnesyldiphosphate; TPP; L-alanine-D-glutamate-meso-2,6-diaminoheptanedioate-D-alanine; Sphinganine 1-phosphate; Quinolinate; Catechol; K+; Citrate; L-ala-L-his; Cellotetraose; Cl-; 5-Methyltetrahydrofolate; tetracosanoate; 3MOP; L-Prolinylglycine; fe3; UDP-N-acetylglucosamine; Mg; Selenite; Supraene; Ca2+; L-ala-L-leu; hexadecanoyl-acp; Ala-Ala; FADH2; Mn2+; dAMP; Sulfate; Tetrathionate; Selenocysteine; Malonyl-CoA; Tetradecenoyl-CoA; Oxaloacetate; Na+; Dethiobiotin; L-ala-L-gln; L-met-L-ala; 3-Methyl-2-oxobutanoate; H2O; methymenaquinol 7; H+; Sulfite; L-Alanine; L-Arginine; L-Asparagine; L-Aspartate; L-Cysteine; L-Glutamine; L-Glutamate; Glycine; L-Histidine; L-Isoleucine; L-Leucine; L-Lysine; L-Methionine; L-Phenylalanine; L-Proline; L-Serine; L-Threonine; L-Tryptophan; L-Tyrosine; L-Valine; D-Glucose; Co2+; Fe2+.

Boundary reactions, cytosol, leaves the system: Biomass.